A KEGG organism pathway
Organism: Dehalobacter sp. CF (Prokaryotes > Bacteria > Clostridia > Dehalobacter)
The steps and any description are KEGG's general ones. This genome's genes are matched to them by orthology.

[Reactions]
- L-Aspartate => 4-Phospho-L-aspartate. ATP + L-Aspartate <=> ADP + 4-Phospho-L-aspartate (R00480, EC 2.7.2.4). Catalysed by aspartate kinase: DCF50_p2063.
- Pyruvate + L-Aspartate 4-semialdehyde => (2S,4S)-4-Hydroxy-2,3,4,5-tetrahydrodipicolinate. L-Aspartate 4-semialdehyde + Pyruvate <=> (2S,4S)-4-Hydroxy-2,3,4,5-tetrahydrodipicolinate + H2O (R10147, EC 4.3.3.7). Catalysed by 4-hydroxy-tetrahydrodipicolinate synthase: DCF50_p2062.
- (2S,4S)-4-Hydroxy-2,3,4,5-tetrahydrodipicolinate => 2,3,4,5-Tetrahydrodipicolinate. 2,3,4,5-Tetrahydrodipicolinate + NAD+ + H2O <=> (2S,4S)-4-Hydroxy-2,3,4,5-tetrahydrodipicolinate + NADH + H+ (R04198, EC 1.17.1.8). Catalysed by 4-hydroxy-tetrahydrodipicolinate reductase: DCF50_p2067.
- (2S,4S)-4-Hydroxy-2,3,4,5-tetrahydrodipicolinate => 2,3,4,5-Tetrahydrodipicolinate. 2,3,4,5-Tetrahydrodipicolinate + NADP+ + H2O <=> (2S,4S)-4-Hydroxy-2,3,4,5-tetrahydrodipicolinate + NADPH + H+ (R04199, EC 1.17.1.8). Catalysed by 4-hydroxy-tetrahydrodipicolinate reductase: DCF50_p2067.
- (S)-4-Hydroxymandelate => 4-Hydroxyphenylglyoxylate. (S)-4-Hydroxymandelate + Oxygen <=> 4-Hydroxyphenylglyoxylate + Hydrogen peroxide (R06633, EC 1.1.3.46). Catalysed by 4-hydroxymandelate oxidase: DCF50_p1303.

[Other genes on the map]
- DCF50_p2064: Aspartate-semialdehyde dehydrogenase [K00133; EC 1.2.1.11]

The pathway described above: Monobactam biosynthesis - Dehalobacter sp. CF
KEGG pathway dec00261
Class: Metabolism > Biosynthesis of other secondary metabolites
